EMBL GEMs Bifidobacterium commune R 52791: Pyruvate metabolism
Organism: Bifidobacterium commune R 52791
8 reactions and 6 genes.
The model file names no subsystems; reactions are grouped by the subsystem or pathway that their identifiers have in BiGG, VMH, KEGG or MetaCyc, so a group may be only a fragment of its pathway.

1. Acetate kinase, EC 2.7.2.15
   Acetate + ATP ⇌ Acetyl phosphate + ADP  (cytosol)
   Genes: WP_091847377.1

2. Phosphotransacetylase, EC 2.3.1.8
   Acetyl-CoA + Phosphate ⇌ Acetyl phosphate + CoA  (cytosol)
   Genes: WP_091847376.1

3. Aldose reductase (acetol)
   Acetol + H+ + NADPH → (S)-Propane-1,2-diol + NADP+  (cytosol)

4. Pyruvate formate lyase, EC 2.3.1.54
   CoA + Pyruvate → Acetyl-CoA + Formate  (cytosol)
   Genes: WP_091847577.1 or (WP_091847144.1 and WP_091847577.1)

5. Acetaldehyde dehydrogenase (acetylating), EC 1.2.1.10
   Acetaldehyde + CoA + NAD+ ⇌ Acetyl-CoA + H+ + NADH  (cytosol)
   Genes: WP_091847719.1

6. Succinyl-CoA:acetate CoA transferase, EC 2.8.3.18
   Acetate + Succinyl-CoA ⇌ Acetyl-CoA + Succinate  (cytosol)

7. Alcohol dehydrogenase  reverse rxn  acetaldehyde   ethanol, EC 1.1.1.71
   Acetaldehyde + H+ + NADH → Ethanol + NAD+  (cytosol)
   Genes: WP_091848061.1

8. Alcohol dehydrogenase (ethanol), EC 1.1.1.71
   Ethanol + NAD+ ⇌ Acetaldehyde + H+ + NADH  (cytosol)
   Genes: WP_091848061.1

Genes: WP_091847719.1, WP_091847377.1, WP_091848061.1, WP_091847577.1, WP_091847144.1, WP_091847376.1